Type X secretion system in Apibacter raozihei HY041

Genome GCF_004014855.1 (Bacteroidota); 1 of 6 orthologous groups present.

- ChiX, Type X secretion system peptidoglycan hydrolase component ChiX (COG6078): EOV51_RS04790 (WP_128150391.1, 142 aa)
Not found in this genome: ChiW (COG6077), ChiY (COG6079), ChiZ (COG6080), LydA (COG6081), ZliS (COG3926)
